Organism: Thalassorhabdomicrobium marinisediminis. Proteins placed by automatic annotation (unreviewed entries).

Sub-pathway: isocitrate from oxaloacetate
Step 1 of 2: citrate synthase (unknown stereospecificity) (EC 2.3.3.16); citrate (Si)-synthase (EC 2.3.3.1). Genes: gltA (DC363_02170, A0A2T7G1L4)
  oxaloacetate + acetyl-CoA + H2O = citrate + CoA + H(+) [RHEA:16845]
Step 2 of 2: aconitate hydratase (EC 4.2.1.3); 2-methylisocitrate dehydratase (EC 4.2.1.99). Genes: acnA (DC363_00540, A0A2T7G0T3)
  citrate = D-threo-isocitrate [RHEA:10336]
  (2S,3R)-3-hydroxybutane-1,2,3-tricarboxylate = 2-methyl-cis-aconitate + H2O [RHEA:17941]

Sub-pathway: succinate from succinyl-CoA (ligase route)
Step 1 of 1: succinate--CoA ligase (ADP-forming) (EC 6.2.1.5); succinate--CoA ligase (GDP-forming) (EC 6.2.1.4). Genes: sucD (DC363_04970, A0A2T7FYG3)
  succinate + ATP + CoA = succinyl-CoA + ADP + phosphate [RHEA:17661]
  GTP + succinate + CoA = succinyl-CoA + GDP + phosphate [RHEA:22120]
Step 1 of 1: succinate--CoA ligase (ADP-forming) (EC 6.2.1.5); succinate--CoA ligase (GDP-forming) (EC 6.2.1.4); malate--CoA ligase (EC 6.2.1.9). Genes: sucC (DC363_04965, A0A2T7FYF7)
  succinate + ATP + CoA = succinyl-CoA + ADP + phosphate [RHEA:17661]
  GTP + succinate + CoA = succinyl-CoA + GDP + phosphate [RHEA:22120]
  (S)-malate + ATP + CoA = (S)-malyl-CoA + ADP + phosphate [RHEA:26193]

Sub-pathway: fumarate from succinate (eukaryal route)
Step 1 of 1: succinate dehydrogenase (EC 1.3.5.1). Genes: DC363_04915 (A0A2T7FYF0), DC363_04900 (A0A2T7FYF1)
  a quinone + succinate = fumarate + a quinol [RHEA:40523]

Sub-pathway: (S)-malate from fumarate
Step 1 of 1: fumarate hydratase (EC 4.2.1.2). Genes: fumC (DC363_12555, A0A2T7FVC3)
  (S)-malate = fumarate + H2O [RHEA:12460]

Not placed at a step:
Other members. Genes: sdhD (DC363_04920, A0A2T7FYF2)

Pathway: tricarboxylic acid cycle (carbohydrate metabolism) in Thalassorhabdomicrobium marinisediminis.
